Organism: Vibrio tapetis subsp. tapetis. Proteins placed by automatic annotation (unreviewed entries).

Sub-pathway: (S)-malate from isocitrate
Step 2 of 2: malate synthase (EC 2.3.3.9). Genes: glcB (VTAP4600_A0513, A0A2N8Z9D3)
  glyoxylate + acetyl-CoA + H2O = (S)-malate + CoA + H(+) [RHEA:18181]

Pathway: glyoxylate cycle (carbohydrate metabolism) in Vibrio tapetis subsp. tapetis.
